A KEGG organism pathway
Organism: Halalkalibacterium halodurans (Prokaryotes > Bacteria > Bacilli > Halalkalibacterium)
Projected from a reference pathway through KEGG orthologs, so not all of it need apply to this organism.

Reaction sequence 1 (genes listed for only part of it):
Step 1: Palmitoyl-CoA => trans-Hexadec-2-enoyl-CoA. Reaction R01279. No gene is listed for this step.
Step 2: trans-Hexadec-2-enoyl-CoA <=> (S)-3-Hydroxyhexadecanoyl-CoA. (S)-3-Hydroxyhexadecanoyl-CoA <=> trans-Hexadec-2-enoyl-CoA + H2O (R04738, EC 4.2.1.17). Catalysed by enoyl-CoA hydratase: BH0201; enoyl-CoA hydratase: BH3101.
Step 3: (S)-3-Hydroxyhexadecanoyl-CoA <=> 3-Oxopalmitoyl-CoA. (S)-3-Hydroxyhexadecanoyl-CoA + NAD+ <=> 3-Oxopalmitoyl-CoA + NADH + H+ (R04737, EC 1.1.1.35). Catalysed by 3-hydroxyacyl-CoA dehydrogenase: BH3488.
Step 4: 3-Oxopalmitoyl-CoA <=> Tetradecanoyl-CoA + Acetyl-CoA. Tetradecanoyl-CoA + Acetyl-CoA <=> CoA + 3-Oxopalmitoyl-CoA (R03991, EC 2.3.1.16). Catalysed by acetyl-CoA acyltransferase: BH3487.
Step 5: Tetradecanoyl-CoA => trans-Tetradec-2-enoyl-CoA. Reaction R03990. No gene is listed for this step.
Step 6: trans-Tetradec-2-enoyl-CoA <=> (S)-3-Hydroxytetradecanoyl-CoA. (S)-3-Hydroxytetradecanoyl-CoA <=> trans-Tetradec-2-enoyl-CoA + H2O (R04740, EC 4.2.1.17). Catalysed by enoyl-CoA hydratase: BH0201; enoyl-CoA hydratase: BH3101.
Step 7: (S)-3-Hydroxytetradecanoyl-CoA <=> 3-Oxotetradecanoyl-CoA. (S)-3-Hydroxytetradecanoyl-CoA + NAD+ <=> 3-Oxotetradecanoyl-CoA + NADH (R04739, EC 1.1.1.35). Catalysed by 3-hydroxyacyl-CoA dehydrogenase: BH3488.
Step 8: 3-Oxotetradecanoyl-CoA <=> Lauroyl-CoA + Acetyl-CoA. Lauroyl-CoA + Acetyl-CoA <=> CoA + 3-Oxotetradecanoyl-CoA (R03858, EC 2.3.1.16). Catalysed by acetyl-CoA acyltransferase: BH3487.
Step 9: Lauroyl-CoA => 2-trans-Dodecenoyl-CoA. Reaction R03857. No gene is listed for this step.
Step 10: 2-trans-Dodecenoyl-CoA <=> (S)-3-Hydroxydodecanoyl-CoA. (S)-3-Hydroxydodecanoyl-CoA <=> 2-trans-Dodecenoyl-CoA + H2O (R04170, EC 4.2.1.17). Catalysed by enoyl-CoA hydratase: BH0201; enoyl-CoA hydratase: BH3101.
Step 11: (S)-3-Hydroxydodecanoyl-CoA <=> 3-Oxododecanoyl-CoA. (S)-3-Hydroxydodecanoyl-CoA + NAD+ <=> 3-Oxododecanoyl-CoA + NADH + H+ (R04741, EC 1.1.1.35). Catalysed by 3-hydroxyacyl-CoA dehydrogenase: BH3488.
Step 12: 3-Oxododecanoyl-CoA <=> Decanoyl-CoA + Acetyl-CoA. Decanoyl-CoA + Acetyl-CoA <=> CoA + 3-Oxododecanoyl-CoA (R04742, EC 2.3.1.16). Catalysed by acetyl-CoA acyltransferase: BH3487.
Step 13: Decanoyl-CoA => trans-Dec-2-enoyl-CoA. Reaction R04754. No gene is listed for this step.
Step 14: trans-Dec-2-enoyl-CoA <=> (S)-Hydroxydecanoyl-CoA. (S)-Hydroxydecanoyl-CoA <=> trans-Dec-2-enoyl-CoA + H2O (R04744, EC 4.2.1.17). Catalysed by enoyl-CoA hydratase: BH0201; enoyl-CoA hydratase: BH3101.
Step 15: (S)-Hydroxydecanoyl-CoA <=> 3-Oxodecanoyl-CoA. (S)-Hydroxydecanoyl-CoA + NAD+ <=> 3-Oxodecanoyl-CoA + NADH + H+ (R04743, EC 1.1.1.35). Catalysed by 3-hydroxyacyl-CoA dehydrogenase: BH3488.
Step 16: 3-Oxodecanoyl-CoA <=> Octanoyl-CoA + Acetyl-CoA. Octanoyl-CoA + Acetyl-CoA <=> CoA + 3-Oxodecanoyl-CoA (R03778, EC 2.3.1.16). Catalysed by acetyl-CoA acyltransferase: BH3487.
Step 17: Octanoyl-CoA => trans-Oct-2-enoyl-CoA. Reaction R03777. No gene is listed for this step.
Step 18: trans-Oct-2-enoyl-CoA <=> (S)-3-Hydroxyoctanoyl-CoA. (S)-3-Hydroxyoctanoyl-CoA <=> trans-Oct-2-enoyl-CoA + H2O (R04746, EC 4.2.1.17). Catalysed by enoyl-CoA hydratase: BH0201; enoyl-CoA hydratase: BH3101.
Step 19: (S)-3-Hydroxyoctanoyl-CoA <=> 3-Oxooctanoyl-CoA. (S)-3-Hydroxyoctanoyl-CoA + NAD+ <=> 3-Oxooctanoyl-CoA + NADH + H+ (R04745, EC 1.1.1.35). Catalysed by 3-hydroxyacyl-CoA dehydrogenase: BH3488.
Step 20: 3-Oxooctanoyl-CoA <=> Hexanoyl-CoA + Acetyl-CoA. Hexanoyl-CoA + Acetyl-CoA <=> CoA + 3-Oxooctanoyl-CoA (R04747, EC 2.3.1.16). Catalysed by acetyl-CoA acyltransferase: BH3487.
Step 21: Hexanoyl-CoA => trans-Hex-2-enoyl-CoA. Hexanoyl-CoA + FAD <=> trans-Hex-2-enoyl-CoA + FADH2 (R04751, EC 1.3.8.1). Catalysed by butyryl-CoA dehydrogenase: acdA (BH3798).
Step 22: trans-Hex-2-enoyl-CoA <=> (S)-Hydroxyhexanoyl-CoA. (S)-Hydroxyhexanoyl-CoA <=> trans-Hex-2-enoyl-CoA + H2O (R04749, EC 4.2.1.17). Catalysed by enoyl-CoA hydratase: BH0201.
Step 23: (S)-Hydroxyhexanoyl-CoA <=> 3-Oxohexanoyl-CoA. (S)-Hydroxyhexanoyl-CoA + NAD+ <=> 3-Oxohexanoyl-CoA + NADH + H+ (R04748, EC 1.1.1.35). Catalysed by 3-hydroxyacyl-CoA dehydrogenase: BH3488.
Step 24: 3-Oxohexanoyl-CoA <=> Butanoyl-CoA + Acetyl-CoA. Acetyl-CoA + Butanoyl-CoA <=> CoA + 3-Oxohexanoyl-CoA (R01177, EC 2.3.1.16, 2.3.1.9). Catalysed by acetyl-CoA C-acetyltransferase: BH2029, mmgA (BH3801); acetyl-CoA acyltransferase: BH3487.
Step 25: Butanoyl-CoA => Crotonoyl-CoA. Butanoyl-CoA + FAD <=> FADH2 + Crotonoyl-CoA (R01175, EC 1.3.8.1). Catalysed by butyryl-CoA dehydrogenase: acdA.
Step 26: Crotonoyl-CoA <=> (S)-3-Hydroxybutanoyl-CoA. (S)-3-Hydroxybutanoyl-CoA <=> Crotonoyl-CoA + H2O (R03026, EC 4.2.1.17). Catalysed by enoyl-CoA hydratase: BH0201; enoyl-CoA hydratase: BH3101.
Step 27: (S)-3-Hydroxybutanoyl-CoA <=> Acetoacetyl-CoA. (S)-3-Hydroxybutanoyl-CoA + NAD+ <=> Acetoacetyl-CoA + NADH + H+ (R01975, EC 1.1.1.35). Catalysed by 3-hydroxyacyl-CoA dehydrogenase: BH3488.
Step 28: Acetoacetyl-CoA <=> Acetyl-CoA. 2 Acetyl-CoA <=> CoA + Acetoacetyl-CoA (R00238, EC 2.3.1.16, 2.3.1.9). Catalysed by acetyl-CoA C-acetyltransferase: BH2029, mmgA; acetyl-CoA acyltransferase: BH3487.

Further reactions:
* Hexadecanoic acid <=> Palmitoyl-CoA. ATP + Hexadecanoic acid + CoA <=> AMP + Palmitoyl-CoA + Diphosphate (R01280, EC 6.2.1.3). Catalysed by long-chain-fatty-acid---CoA ligase: BH2006, BH3103, BH3104.
* Primary alcohol <=> Aldehyde. Primary alcohol + NAD+ <=> Aldehyde + NADH + H+ (R00623, EC 1.1.1.1). Catalysed by S-(hydroxymethyl)glutathione dehydrogenase / alcohol dehydrogenase: adhB (BH1829); alcohol dehydrogenase, propanol-preferring: BH0538.
* Aldehyde <=> Fatty acid. Aldehyde + NAD+ + H2O <=> Fatty acid + NADH + H+ (R00631, EC 1.2.1.3). Catalysed by aldehyde dehydrogenase (NAD+): BH0865, BH2010, dhaS (BH0539), gbsA (BH0203).

Name of this pathway: Fatty acid degradation - Halalkalibacterium halodurans
KEGG pathway bha00071
Class: Metabolism > Lipid metabolism

Modules complete in this genome:
* beta-Oxidation, acyl-CoA synthesis (M00086)
